Pathway: Aldosterone-regulated sodium reabsorption - Pipistrellus kuhlii (Kuhl's pipistrelle)
KEGG pathway pkl04960
Organism: Pipistrellus kuhlii (Kuhl's pipistrelle) (Eukaryotes > Animals > Mammals > Chiroptera)
Derived from the reference map by orthology, which does not show that the pathway is active here.
Class: Organismal Systems > Excretory system

[Interactions and regulation (reference wiring, genes placed by orthology)]
Cortisol activates NR3C2.
NR3C2 induces expression of SCNN1A/SCNN1B/SCNN1G, SGK1, KRAS and ATP1A3 group (ATP1A3, ATP1A2, ATP1A1, ATP1B3, ATP1B1, ATP1B4, ATP1B2, FXYD2, 118721574 [ATP1A], 118729081 [ATP1B]).
SGK1 activates KCNJ1.
SGK1 inhibits NEDD4L by phosphorylation.
NEDD4L ubiquitinates SCNN1A/SCNN1B/SCNN1G.
KRAS indirectly activates PIK3R1 group (PIK3R1, PIK3R2, PIK3CB, PIK3CA, PIK3CD, 118722550 [PIK3R1_2_3]).
PIK3R1 group activates Phosphatidylinositol-3,4,5-trisphosphate.
Phosphatidylinositol-3,4,5-trisphosphate activates PDPK1.
PDPK1 activates SGK1 by phosphorylation.
Aldosterone activates NR3C2.
SFN binds NEDD4L.
INS activates INSR.
INSR activates IRS1.
IRS1 activates PIK3R1 group.
IGF1 activates INSR.

[Genes]
HSD11B2 (118720390): corticosteroid 11-beta-dehydrogenase isozyme 2 [K00071; EC 1.1.1.-]
PIK3CB (118715291): phosphatidylinositol 4,5-bisphosphate 3-kinase catalytic subunit beta isoform isoform X1 [K00922; EC 2.7.1.153]
PIK3CA (118722506): phosphatidylinositol 4,5-bisphosphate 3-kinase catalytic subunit alpha isoform isoform X1 [K00922; EC 2.7.1.153]
PIK3CD (118731984): phosphatidylinositol 4,5-bisphosphate 3-kinase catalytic subunit delta isoform isoform X1 [K00922; EC 2.7.1.153]
FXYD2 (118713296): sodium/potassium-transporting ATPase subunit gamma isoform X1 [K01538]
ATP1A3 (118702301): sodium/potassium-transporting ATPase subunit alpha-3 isoform X1 [K01539; EC 7.2.2.13]
ATP1A2 (118721573): sodium/potassium-transporting ATPase subunit alpha-2 [K01539; EC 7.2.2.13]
118721574: sodium/potassium-transporting ATPase subunit alpha-4 [K01539; EC 7.2.2.13]
ATP1A1 (118727140): sodium/potassium-transporting ATPase subunit alpha-1 isoform X1 [K01539; EC 7.2.2.13]
ATP1B3 (118715268): sodium/potassium-transporting ATPase subunit beta-3 isoform X1 [K01540]
ATP1B1 (118721767): sodium/potassium-transporting ATPase subunit beta-1 [K01540]
ATP1B4 (118722160): protein ATP1B4 isoform X1 [K01540]
ATP1B2 (118726804): sodium/potassium-transporting ATPase subunit beta-2 [K01540]
118729081: LOW QUALITY PROTEIN: sodium/potassium-transporting ATPase subunit beta-3-like [K01540]
PIK3R1 (118703803): phosphatidylinositol 3-kinase regulatory subunit alpha isoform X1 [K02649]
118722550: phosphatidylinositol 3-kinase regulatory subunit gamma [K02649]
PIK3R2 (118725879): phosphatidylinositol 3-kinase regulatory subunit beta isoform X1 [K02649]
PRKCA (118726595): protein kinase C alpha type isoform X1 [K02677; EC 2.7.11.13]
MAPK3 (118704886): mitogen-activated protein kinase 3 [K04371; EC 2.7.11.24]
MAPK1 (118725266): mitogen-activated protein kinase 1 isoform X1 [K04371; EC 2.7.11.24]
INS (118713982): insulin [K04526]
INSR (118725880): insulin receptor isoform X1 [K04527; EC 2.7.10.1]
SCNN1A (118728684): amiloride-sensitive sodium channel subunit alpha [K04824]
SCNN1B (118731494): amiloride-sensitive sodium channel subunit beta [K04825]
SCNN1G (118731562): amiloride-sensitive sodium channel subunit gamma [K04827]
KCNJ1 (118725609): potassium inwardly-rectifying channel subfamily J member 1 [K04995]
IGF1 (118729152): insulin-like growth factor I isoform X1 [K05459]
PDPK1 (118702963): LOW QUALITY PROTEIN: 3-phosphoinositide-dependent protein kinase 1 [K06276; EC 2.7.11.1]
SFN (118722771): stratifin [K06644]
KRAS (118730853): GTPase KRas isoform X1 [K07827]
NR3C2 (118711689): mineralocorticoid receptor isoform X1 [K08555]
SGK1 (118705938): serine\/threonine-protein kinase Sgk1 isoform X1 [K13302; EC 2.7.11.1]
NEDD4L (118708257): E3 ubiquitin-protein ligase NEDD4-like isoform X1 [K13305; EC 2.3.2.26]
NHERF2 (118702786): sodium/hydrogen exchange regulatory cofactor NHE-RF2 [K13358]
IRS1 (118709201): insulin receptor substrate 1 [K16172]
PRKCB (118731558): protein kinase C beta type isoform X1 [K19662; EC 2.7.11.13]
PRKCG (118719731): protein kinase C gamma type [K19663; EC 2.7.11.13]
